Clusters of the STRING functional association network
Organism: Oryza nivara
Each line gives the genes, then the name.

A0A0E0FFM5, A0A0E0GC89, A0A0E0GD12, A0A0E0GIP2, A0A0E0GJK9, A0A0E0GNC3, A0A0E0GSX4, A0A0E0GT12, A0A0E0GT85, A0A0E0GVN5, A0A0E0H4X6, A0A0E0H8E0, A0A0E0HIP8, A0A0E0HS33, A0A0E0I6T4, A0A0E0ICN9, A0A0E0IPN9, A0A0E0IQJ1, A0A0E0ITA3, A0A0E0IV58, A0A0E0J749, A0A0E0JAI8 -> Mixed, incl. Actin filament depolymerization, and Negative regulation of actin filament polymerization
A0A0E0FGP3, A0A0E0FYL8, A0A0E0FYM1, A0A0E0FYQ8, A0A0E0FYQ9, A0A0E0G4A4, A0A0E0G841, A0A0E0GAE7, A0A0E0GC23, A0A0E0GGT3, A0A0E0GHP8, A0A0E0GQA6, A0A0E0GR90, A0A0E0H828, A0A0E0HDR8, A0A0E0HLA3, A0A0E0HMZ4, A0A0E0I158, A0A0E0I8B6, A0A0E0I9X2, A0A0E0IBB8, A0A0E0IG53, A0A0E0IHQ3, A0A0E0IMI6, A0A0E0ISD6, A0A0E0ISQ6, A0A0E0IW14, A0A0E0IYD6, A0A0E0J4R0, A0A0E0J564 -> Mixed, incl. Sodium/calcium exchanger protein, and Citrate transporter-like domain
A0A0E0FGP3, A0A0E0G841, A0A0E0GC23, A0A0E0GGT3, A0A0E0GQA6, A0A0E0H828, A0A0E0HLA3, A0A0E0I158, A0A0E0I9X2, A0A0E0IBB8, A0A0E0IG53, A0A0E0IMI6, A0A0E0ISD6, A0A0E0ISQ6, A0A0E0IW14 -> Mixed, incl. ER membrane insertion complex, and Citrate transporter-like domain
A0A0E0FGP3, A0A0E0G841, A0A0E0H828, A0A0E0HLA3, A0A0E0I9X2, A0A0E0IBB8, A0A0E0IMI6 -> ER membrane insertion complex, and Arsenical pump ATPase, ArsA/GET3
A0A0E0FFM5, A0A0E0GC89, A0A0E0GD12, A0A0E0GNC3, A0A0E0GT85, A0A0E0GVN5, A0A0E0H4X6, A0A0E0H8E0, A0A0E0HIP8, A0A0E0I6T4, A0A0E0ICN9, A0A0E0IPN9, A0A0E0IV58, A0A0E0J749, A0A0E0JAI8 -> Mixed, incl. Actin filament depolymerization, and F-actin capping protein complex
A0A0E0FFM5, A0A0E0GC89, A0A0E0GD12, A0A0E0GNC3, A0A0E0GT85, A0A0E0H4X6, A0A0E0H8E0, A0A0E0HIP8, A0A0E0I6T4, A0A0E0IV58 -> Mixed, incl. F-actin capping protein complex, and Actin filament depolymerization
A0A0E0FYL8, A0A0E0FYM1, A0A0E0FYQ8, A0A0E0FYQ9, A0A0E0G4A4, A0A0E0GAE7, A0A0E0GHP8, A0A0E0I8B6, A0A0E0IHQ3, A0A0E0IYD6, A0A0E0J564 -> Sodium/calcium exchanger protein, and Transport of nucleotide sugars
A0A0E0G4A4, A0A0E0GAE7, A0A0E0GHP8, A0A0E0IYD6, A0A0E0J564 -> Sodium/calcium exchanger protein
A0A0E0FFM5, A0A0E0GNC3, A0A0E0H4X6, A0A0E0HIP8, A0A0E0I6T4 -> Actin capping, and Positive regulation of protein depolymerization
A0A0E0FFS7, A0A0E0FGC2, A0A0E0G7D0, A0A0E0GG07, A0A0E0HTH5, A0A0E0HWM6, A0A0E0I2M6, A0A0E0IWM6, A0A0E0J4J7, A0A0E0J4X7, A0A0E0J511 -> Mostly uncharacterized, incl. MATH domain, and AAA domain
A0A0E0FFS7, A0A0E0G7D0, A0A0E0I2M6, A0A0E0J4X7, A0A0E0J511 -> Mixed, incl. AAA domain, and Receptor-like protein 23-like
A0A0E0FWJ8, A0A0E0G5H2, A0A0E0GCT1, A0A0E0H6R9, A0A0E0HD86, A0A0E0HVA8, A0A0E0HVH5, A0A0E0HYW7, A0A0E0HZZ1, A0A0E0I0E7, A0A0E0I938, A0A0E0IEW4, A0A0E0IJF7, A0A0E0ITL3, A0A0E0J8E7, A0A0E0J9X4 -> Rubisco LSMT, substrate-binding domain superfamily, and MINDY deubiquitinase
A0A0E0FWJ8, A0A0E0GCT1, A0A0E0HD86, A0A0E0HVA8, A0A0E0HVH5, A0A0E0HYW7, A0A0E0I0E7, A0A0E0I938, A0A0E0IEW4, A0A0E0IJF7, A0A0E0J8E7 -> Rubisco LSMT, substrate-binding domain superfamily, and MINDY deubiquitinase
A0A0E0GCT1, A0A0E0HVH5, A0A0E0IEW4, A0A0E0IJF7, A0A0E0J8E7 -> Rubisco LSMT, substrate-binding domain, and MINDY deubiquitinase
A0A0E0FK19, A0A0E0HG37, A0A0E0HG38, A0A0E0HHK5, A0A0E0I4H8 -> Uncharacterized
A0A0E0FY91, A0A0E0H095, A0A0E0HLX5, A0A0E0IC88, A0A0E0IRX9 -> Sphingoid catabolic process, and Protein SODIUM POTASSIUM ROOT DEFECTIVE 1-3/ATX1
A0A0E0FNQ3, A0A0E0G5M8, A0A0E0G7P6, A0A0E0GJ78, A0A0E0GTE0, A0A0E0GV50, A0A0E0GXJ3, A0A0E0ICC6, A0A0E0IHR1, A0A0E0ILB0, A0A0E0JCM4 -> Cysteine oxygenase/2-aminoethanethiol dioxygenase, and Cell-cell signaling involved in cell fate commitment
A0A0E0GV50, A0A0E0GXJ3, A0A0E0ICC6, A0A0E0IHR1, A0A0E0ILB0 -> Cell-cell signaling involved in cell fate commitment, and Protein oxidation
A0A0E0FIL6, A0A0E0G0G0, A0A0E0G7N3, A0A0E0G822, A0A0E0GHG2, A0A0E0GHP2, A0A0E0GLK5, A0A0E0H0E1, A0A0E0H106, A0A0E0H5V7, A0A0E0JBA7, A0A0E0JCC5 -> Glycosyl hydrolase family 100, and Adenylate cyclase-activating G protein-coupled receptor signaling pathway
A0A0E0FIL6, A0A0E0G0G0, A0A0E0G7N3, A0A0E0H0E1, A0A0E0H5V7, A0A0E0JCC5 -> Adenylate cyclase-activating G protein-coupled receptor signaling pathway, and Glycosyl hydrolase family 100
A0A0E0GVN5, A0A0E0ICN9, A0A0E0IPN9, A0A0E0J749, A0A0E0JAI8 -> Sema3A PAK dependent Axon repulsion, and cAMP-mediated signaling
A0A0E0FG88, A0A0E0FTM6, A0A0E0FWE1, A0A0E0G0J2, A0A0E0G0V5, A0A0E0G1N1, A0A0E0G801, A0A0E0G807, A0A0E0G8I4, A0A0E0G9K7, A0A0E0GAN9, A0A0E0GBJ1, A0A0E0GEU6, A0A0E0GF09, A0A0E0GG67, A0A0E0GIA7, A0A0E0GL04, A0A0E0GPZ1, A0A0E0GQF5, A0A0E0GRR2, A0A0E0GSS8, A0A0E0GT30, A0A0E0GTK6, A0A0E0GTM3, A0A0E0GYW9, A0A0E0H325, A0A0E0H4X4, A0A0E0HAE0, A0A0E0HFB2, A0A0E0HFH8, A0A0E0HFJ6, A0A0E0HGG5, A0A0E0HH66, A0A0E0HLG4, A0A0E0HPA5, A0A0E0HPB8, A0A0E0HPY0, A0A0E0HW78, A0A0E0HW80, A0A0E0HXF9, A0A0E0I1U0, A0A0E0I2W2, A0A0E0I8B9, A0A0E0ICV3, A0A0E0IHC2, A0A0E0II90, A0A0E0IJ45, A0A0E0INE7, A0A0E0IX95, A0A0E0J3D9, A0A0E0J9R5, A0A0E0JAH2 -> Mostly uncharacterized, incl. Cytochrome c oxidase subunit VII, and Metallothionein, family 15, plant
A0A0E0FG88, A0A0E0FTM6, A0A0E0FWE1, A0A0E0G0J2, A0A0E0G0V5, A0A0E0G1N1, A0A0E0G801, A0A0E0G807, A0A0E0G8I4, A0A0E0G9K7, A0A0E0GAN9, A0A0E0GEU6, A0A0E0GF09, A0A0E0GIA7, A0A0E0GL04, A0A0E0GPZ1, A0A0E0GQF5, A0A0E0GRR2, A0A0E0GSS8, A0A0E0GT30, A0A0E0GTK6, A0A0E0GTM3, A0A0E0GYW9, A0A0E0H325, A0A0E0H4X4, A0A0E0HAE0, A0A0E0HFB2, A0A0E0HFH8, A0A0E0HFJ6, A0A0E0HGG5, A0A0E0HH66, A0A0E0HLG4, A0A0E0HPB8, A0A0E0HW78, A0A0E0HW80, A0A0E0HXF9, A0A0E0I2W2, A0A0E0I8B9, A0A0E0ICV3, A0A0E0IHC2, A0A0E0II90, A0A0E0IJ45, A0A0E0INE7, A0A0E0IX95, A0A0E0J3D9, A0A0E0JAH2 -> Mostly uncharacterized, incl. Cytochrome c oxidase subunit VII, and Metallothionein, family 15, plant
A0A0E0FG88, A0A0E0FWE1, A0A0E0G801, A0A0E0G8I4, A0A0E0G9K7, A0A0E0GAN9, A0A0E0GIA7, A0A0E0GL04, A0A0E0GPZ1, A0A0E0GRR2, A0A0E0GSS8, A0A0E0H4X4, A0A0E0HAE0, A0A0E0HFB2, A0A0E0HFH8, A0A0E0HFJ6, A0A0E0HH66, A0A0E0HW78, A0A0E0HW80, A0A0E0ICV3, A0A0E0IHC2, A0A0E0J3D9 -> Mostly uncharacterized, incl. Metallothionein, family 15, plant, and Cytochrome c oxidase subunit VII
A0A0E0FG88, A0A0E0G801, A0A0E0G8I4, A0A0E0G9K7, A0A0E0GAN9, A0A0E0GIA7, A0A0E0GL04, A0A0E0GSS8, A0A0E0HAE0, A0A0E0HFH8, A0A0E0HFJ6, A0A0E0HW78, A0A0E0ICV3, A0A0E0IHC2 -> Mixed, incl. Metallothionein, family 15, plant, and Cytochrome c oxidase subunit VII
A0A0E0G9K7, A0A0E0GAN9, A0A0E0GL04, A0A0E0GSS8, A0A0E0HAE0, A0A0E0HFH8 -> Mixed, incl. Cytochrome c oxidase subunit VII, and NFD6/NOXY2-like
A0A0E0GPZ1, A0A0E0GRR2, A0A0E0H4X4, A0A0E0HFB2, A0A0E0HW80 -> Mixed, incl. Protein response to low sulfur, and Phytosulfokine
A0A0E0FTM6, A0A0E0G0J2, A0A0E0G0V5, A0A0E0G1N1, A0A0E0G807, A0A0E0GF09, A0A0E0GT30, A0A0E0GTK6, A0A0E0GTM3, A0A0E0GYW9, A0A0E0H325, A0A0E0HGG5, A0A0E0HPB8, A0A0E0HXF9, A0A0E0I2W2, A0A0E0I8B9, A0A0E0II90, A0A0E0IJ45, A0A0E0IX95, A0A0E0JAH2 -> Mostly uncharacterized, incl. Cytochrome c oxidase subunit VII, and GGL domain
A0A0E0FTM6, A0A0E0G0J2, A0A0E0G0V5, A0A0E0G1N1, A0A0E0G807, A0A0E0GT30, A0A0E0GTK6, A0A0E0GYW9, A0A0E0H325, A0A0E0HPB8, A0A0E0HXF9, A0A0E0I2W2, A0A0E0I8B9, A0A0E0IX95, A0A0E0JAH2 -> Mixed, incl. Cytochrome c oxidase subunit VII, and GGL domain
A0A0E0G0V5, A0A0E0G1N1, A0A0E0G807, A0A0E0GT30, A0A0E0GTK6, A0A0E0GYW9, A0A0E0H325, A0A0E0HPB8, A0A0E0IX95, A0A0E0JAH2 -> Mixed, incl. Cytochrome c oxidase subunit VII, and GGL domain
A0A0E0G0V5, A0A0E0G1N1, A0A0E0G807, A0A0E0GT30, A0A0E0HPB8 -> Mixed, incl. GGL domain, and Cytochrome c oxidase subunit VII
A0A0E0GTK6, A0A0E0GYW9, A0A0E0H325, A0A0E0IX95, A0A0E0JAH2 -> Mixed, incl. Cytochrome c oxidase subunit VII, and Terpene synthase family, metal binding domain
A0A0E0FEZ5, A0A0E0FV49, A0A0E0G6C2, A0A0E0G8I7, A0A0E0G8L3, A0A0E0GBL0, A0A0E0GHJ0, A0A0E0GYI4, A0A0E0H561, A0A0E0HB14, A0A0E0HDZ2, A0A0E0HKL9, A0A0E0HLD0, A0A0E0HN37, A0A0E0HQ71, A0A0E0HQQ2, A0A0E0HZS6, A0A0E0I5T4, A0A0E0IAX0, A0A0E0IJH9, A0A0E0ILX7, A0A0E0IRS3, A0A0E0J3W9, A0A0E0JCU8 -> Mixed, incl. Ricin B-like lectin EULS3-like, and Flowering-promoting factor 1
A0A0E0FEZ5, A0A0E0G8I7, A0A0E0G8L3, A0A0E0GBL0, A0A0E0GHJ0, A0A0E0GYI4, A0A0E0H561, A0A0E0HB14, A0A0E0HDZ2, A0A0E0HKL9, A0A0E0HN37, A0A0E0HQ71, A0A0E0HZS6, A0A0E0I5T4, A0A0E0IAX0, A0A0E0ILX7, A0A0E0J3W9, A0A0E0JCU8 -> Mixed, incl. Ricin B-like lectin EULS3-like, and Flowering-promoting factor 1
A0A0E0G8L3, A0A0E0GHJ0, A0A0E0GYI4, A0A0E0HB14, A0A0E0HDZ2, A0A0E0HKL9, A0A0E0HN37, A0A0E0HQ71, A0A0E0HZS6, A0A0E0I5T4 -> Mixed, incl. Formation of anatomical boundary, and Laminin-type EGF domain
A0A0E0G8L3, A0A0E0HB14, A0A0E0HKL9, A0A0E0HN37, A0A0E0HZS6 -> Mixed, incl. ent-cassa-12,15-diene synthase activity, and Formation of anatomical boundary
A0A0E0FEZ5, A0A0E0GBL0, A0A0E0H561, A0A0E0IAX0, A0A0E0JCU8 -> Mixed, incl. Flowering-promoting factor 1, and Ricin B-like lectin EULS3-like
A0A0E0FV49, A0A0E0HLD0, A0A0E0HQQ2, A0A0E0IJH9, A0A0E0IRS3 -> Mixed, incl. Response to UV-A, and ATPase-coupled intramembrane lipid transporter activity
A0A0E0G966, A0A0E0IXM9, A0A0E0J0H6, A0A0E0J0I2, A0A0E0J666 -> V-type proton ATPase subunit S1/VOA1, transmembrane domain, and ApaG domain
A0A0E0G1J4, A0A0E0GBA7, A0A0E0GEZ7, A0A0E0GX16, A0A0E0HKM7, A0A0E0HL10, A0A0E0IEQ6, A0A0E0IJZ5, A0A0E0IKF0, A0A0E0IUR6, A0A0E0IUY4, A0A0E0J2K1 -> Mixed, incl. Whirly transcription factor, and Rubredoxin domain
